EMBL GEMs Roseovarius nubinhibens ISM: Valine, leucine, and isoleucine metabolism
Organism: Roseovarius nubinhibens ISM
18 reactions and 17 genes.
The model file names no subsystems; reactions are grouped by the subsystem or pathway that their identifiers have in BiGG, VMH, KEGG or MetaCyc, so a group may be only a fragment of its pathway.

1. Acetolactate synthase (ACLS), EC 2.2.1.6
   H+ + 2 Pyruvate -> (S)-2-Acetolactate + CO2  (cytosol)
   Genes: WP_040618467.1 or (WP_009815062.1 and WP_009815063.1)

2. Ketol-acid reductoisomerase (2,3-dihydroxy-3-methylbutanoate) (KARA1), EC 1.1.1.86
   (R)-2,3-Dihydroxy-3-methylbutanoate + NADP+ <-> (S)-2-Acetolactate + H+ + NADPH  (cytosol)
   Genes: WP_009813984.1

3. Dihydroxy-acid dehydratase (2,3-dihydroxy-3-methylbutanoate) (DHAD1), EC 4.2.1.9
   (R)-2,3-Dihydroxy-3-methylbutanoate -> 3-Methyl-2-oxobutanoate + H2O  (cytosol)
   Genes: WP_009813807.1

4. 2-isopropylmalate synthase (IPPS), EC 2.3.3.13
   3-Methyl-2-oxobutanoate + Acetyl-CoA + H2O -> 3-Carboxy-3-hydroxy-4-methylpentanoate + CoA + H+  (cytosol)
   Genes: WP_009812465.1 or WP_009812940.1

5. 2-isopropylmalate hydratase (IPPMIb), EC 4.2.1.33
   2-Isopropylmaleate + H2O <-> 3-Carboxy-3-hydroxy-4-methylpentanoate  (cytosol)
   Genes: WP_009813609.1 or (WP_009813609.1 and WP_009813610.1)

6. Valine dehydrogenase (VALDHr), EC 1.4.1.23, 1.4.1.9
   H2O + NAD+ + L-Valine <-> 3-Methyl-2-oxobutanoate + H+ + NADH + Ammonium  (cytosol)
   Genes: WP_009814795.1

7. Valine transaminase (VALTA), EC 2.6.1.6
   2-Oxoglutarate + L-Valine <-> 3-Methyl-2-oxobutanoate + L-Glutamate  (cytosol)
   Genes: WP_009813606.1 or WP_009814001.1 or WP_009814892.1

8. Isoleucine transaminase (ILETA), EC 2.6.1.42
   2-Oxoglutarate + L-Isoleucine <-> (S)-3-Methyl-2-oxopentanoate + L-Glutamate  (cytosol)
   Genes: WP_009813606.1 or WP_009814001.1

9. Leucine transaminase (LEUTA), EC 2.6.1.67
   2-Oxoglutarate + L-Leucine <-> 4-Methyl-2-oxopentanoate + L-Glutamate  (cytosol)
   Genes: WP_009814892.1

10. Leucine transaminase (irreversible) (LEUTAi), EC 2.6.1.67
   4-Methyl-2-oxopentanoate + L-Glutamate -> 2-Oxoglutarate + L-Leucine  (cytosol)
   Genes: WP_009813606.1 or WP_009814001.1

11. L leucine dehydrogenase (LLEUDr), EC 1.4.1.9
   H2O + L-Leucine + NAD+ <-> 4-Methyl-2-oxopentanoate + H+ + NADH + Ammonium  (cytosol)
   Genes: WP_009814795.1

12. 3-isopropylmalate dehydrogenase (IPMD), EC 1.1.1.85
   3-Carboxy-2-hydroxy-4-methylpentanoate + NAD+ -> 3-Carboxy-4-methyl-2-oxopentanoate + H+ + NADH  (cytosol)
   Genes: WP_009814058.1

13. 2-Oxo-4-methyl-3-carboxypentanoate decarboxylation (OMCDC), EC 1.1.1.85
   3-Carboxy-4-methyl-2-oxopentanoate + H+ -> 4-Methyl-2-oxopentanoate + CO2  (cytosol)
   Genes: none (spontaneous)

14. 3-isopropylmalate dehydratase (IPPMIa), EC 4.2.1.33
   3-Carboxy-2-hydroxy-4-methylpentanoate <-> 2-Isopropylmaleate + H2O  (cytosol)
   Genes: WP_009813609.1 or (WP_009813609.1 and WP_009813610.1)

15. L-threonine deaminase (THRD_L), EC 4.3.1.19
   L-Threonine -> 2-Oxobutanoate + Ammonium  (cytosol)
   Genes: WP_009812828.1 or WP_009813351.1 or WP_009814145.1

16. 2-aceto-2-hydroxybutanoate synthase (ACHBS), EC 2.2.1.6
   2-Oxobutanoate + H+ + Pyruvate -> (S)-2-Aceto-2-hydroxybutanoate + CO2  (cytosol)
   Genes: WP_009815062.1 and WP_009815063.1

17. Ketol-acid reductoisomerase (2-Acetolactate) (KARA2), EC 1.1.1.86
   (S)-2-Aceto-2-hydroxybutanoate + H+ + NADPH <-> (R)-2,3-Dihydroxy-3-methylpentanoate + NADP+  (cytosol)
   Genes: WP_009813984.1

18. Dihydroxy-acid dehydratase (2,3-dihydroxy-3-methylpentanoate) (DHAD2), EC 4.2.1.9
   (R)-2,3-Dihydroxy-3-methylpentanoate -> (S)-3-Methyl-2-oxopentanoate + H2O  (cytosol)
   Genes: WP_009813807.1

Genes: WP_009815062.1, WP_009815063.1, WP_040618467.1, WP_009813807.1, WP_009813606.1, WP_009814001.1, WP_009814058.1, WP_009813609.1, WP_009813610.1, WP_009812465.1, WP_009812940.1, WP_009813984.1, WP_009814892.1, WP_009814795.1, WP_009812828.1, WP_009813351.1, WP_009814145.1